Tyrosine metabolism in Mycobacterium triplex DSM 44626
Subsystem of EMBL GEMs Mycobacterium triplex DSM 44626, a genome-scale metabolic model of Mycobacterium triplex DSM 44626. It holds 3 reactions and 3 genes.
The model file names no subsystems; reactions are grouped by the subsystem or pathway that their identifiers have in BiGG, VMH, KEGG or MetaCyc, so a group may be only a fragment of its pathway.

1. 5 carboxymethyl 2 hydroxymuconate delta isomerase, EC 5.3.3.10
   5-Carboxymethyl-2-hydroxymuconate -> 5-Carboxy-2-oxohept-3-enedioate  (cytosol)

2. 2-hydroxyhepta-2,4-diene-1,7-dioate isomerase
   2-Hydroxyhepta-2-4-dienedioate <-> 2-Oxohept-3-ene-1,7-dioate  (cytosol)
   Genes: WP_036467938.1 or WP_084163685.1

3. 2-oxo-hept-3-ene-1,7-dioate hydratase, EC 4.2.1.-
   H2O + 2-Oxohept-3-ene-1,7-dioate -> 2,4-Dihydroxyhept-2-enedioate  (cytosol)
   Genes: WP_036473808.1